Organism: Sulfitobacter delicatus. Proteins placed by automatic annotation (unreviewed entries).

Sub-pathway: D-alanine from L-alanine
Step 1 of 1: alanine racemase (EC 5.1.1.1). Genes: SAMN04489759_103439 (A0A1G7PW03)
  L-alanine = D-alanine [RHEA:20249]

Pathway: D-alanine biosynthesis (amino-acid biosynthesis) in Sulfitobacter delicatus.
